MapMan bin: Phytohormone action > jasmonic acid > biosynthesis > acyl-CoA thioesterase (ACH)
Species: Marchantia polymorpha
Database: MapMan bin assignment (MapMan store resource 538)
Identifier: 11.7.1.9
Parent bin: Phytohormone action > jasmonic acid > biosynthesis

Genes assigned to this bin (1):
- mapoly0016s0008
